Isopentenyl diphosphate biosynthesis via DXP pathway in Desulfovibrio intestinalis

Class: Isoprenoid biosynthesis. Proteins placed by automatic annotation (unreviewed entries).

Sub-pathway: isopentenyl diphosphate from 1-deoxy-D-xylulose 5-phosphate
Step 1 of 6: 1-deoxy-D-xylulose-5-phosphate reductoisomerase (EC 1.1.1.267). Genes: dxr (HNQ38_001226, A0A7W8C063)
  2-C-methyl-D-erythritol 4-phosphate + NADP(+) = 1-deoxy-D-xylulose 5-phosphate + NADPH + H(+) [RHEA:13717]
Step 3 of 6: 4-(cytidine 5'-diphospho)-2-C-methyl-D-erythritol kinase (EC 2.7.1.148). Genes: ispE (HNQ38_000794, A0A7W8FFE5)
  4-CDP-2-C-methyl-D-erythritol + ATP = 4-CDP-2-C-methyl-D-erythritol 2-phosphate + ADP + H(+) [RHEA:18437]
Step 4 of 6: 2-C-methyl-D-erythritol 2,4-cyclodiphosphate synthase (EC 4.6.1.12); 2-C-methyl-D-erythritol 4-phosphate cytidylyltransferase (EC 2.7.7.60). Genes: ispDF (HNQ38_000527, A0A7W8C150)
  4-CDP-2-C-methyl-D-erythritol 2-phosphate = 2-C-methyl-D-erythritol 2,4-cyclic diphosphate + CMP [RHEA:23864]
  2-C-methyl-D-erythritol 4-phosphate + CTP + H(+) = 4-CDP-2-C-methyl-D-erythritol + diphosphate [RHEA:13429]
Step 5 of 6: (E)-4-hydroxy-3-methylbut-2-enyl-diphosphate synthase (flavodoxin) (EC 1.17.7.3). Genes: ispG (HNQ38_001832, A0A7W8FHD0)
  (2E)-4-hydroxy-3-methylbut-2-enyl diphosphate + oxidized [flavodoxin] + H2O + 2 H(+) = 2-C-methyl-D-erythritol 2,4-cyclic diphosphate + reduced [flavodoxin] [RHEA:43604]
Step 6 of 6: 4-hydroxy-3-methylbut-2-enyl diphosphate reductase (EC 1.17.7.4). Genes: ispH (HNQ38_001507, A0A7W8C0J6)
  dimethylallyl diphosphate + 2 oxidized [2Fe-2S]-[ferredoxin] + H2O = (2E)-4-hydroxy-3-methylbut-2-enyl diphosphate + 2 reduced [2Fe-2S]-[ferredoxin] + 2 H(+) [RHEA:24825]
  isopentenyl diphosphate + 2 oxidized [2Fe-2S]-[ferredoxin] + H2O = (2E)-4-hydroxy-3-methylbut-2-enyl diphosphate + 2 reduced [2Fe-2S]-[ferredoxin] + 2 H(+) [RHEA:24488]
